Dioxin degradation in Burkholderia phytofirmans (strain DSM 17436 / PsJN)
Subsystem of Path2Models BMID000000140786, a genome-scale metabolic model of Burkholderia phytofirmans (strain DSM 17436 / PsJN). It holds 9 reactions and 40 genes.
The model assigns no subsystems; reactions are grouped by the KEGG pathway of their KEGG reaction, so a group may be only a fragment of its pathway. Arrows are two-way because the pipeline did not curate directions.

- H(+) + NADH(2-) + acetyl-CoA(4-) <=> CoA + acetaldehyde + NAD(+) in the intracellular. acetaldehyde:NAD+ oxidoreductase (CoA-acetylating) (EC 1.2.1.10), encoded by Bphyt_1467 or MetaCyc_GJEX_4086_MONOMER or MetaCyc_GJEX_4245_MONOMER or MetaCyc_GJEX_4445_MONOMER or MetaCyc_GJEX_4732_MONOMER or MetaCyc_GJEX_4929_MONOMER or MetaCyc_GJEX_5246_MONOMER or MetaCyc_GJEX_5591_MONOMER or MetaCyc_GJEX_5808_MONOMER or MetaCyc_GJEX_5875_MONOMER or MetaCyc_GJEX_6097_MONOMER or MetaCyc_GJEX_6226_MONOMER or MetaCyc_GJEX_6671_MONOMER or MetaCyc_GJEX_7144_MONOMER or MetaCyc_GJEX_7270_MONOMER or MetaCyc_GJEX_24_MONOMER or MetaCyc_GJEX_80_MONOMER or MetaCyc_GJEX_1101_MONOMER or MetaCyc_GJEX_1255_MONOMER or MetaCyc_GJEX_1480_MONOMER or MetaCyc_GJEX_1530_MONOMER or MetaCyc_GJEX_2010_MONOMER or MetaCyc_GJEX_2223_MONOMER or MetaCyc_GJEX_2727_MONOMER or MetaCyc_GJEX_3826_MONOMER or MetaCyc_GJEX_4022_MONOMER.
- pyruvate + acetaldehyde <=> 4-hydroxy-2-oxopentanoate in the intracellular. 4-hydroxy-2-oxopentanoate pyruvate-lyase (acetaldehyde-forming) (EC 4.1.3.39), encoded by Bphyt_1468 or MetaCyc_GJEX_1481_MONOMER.
- H2O + 2-Hydroxy-2,4-pentadienoate <=> 4-hydroxy-2-oxopentanoate in the intracellular. R02601 (EC 4.2.1.-, 4.2.1.80), encoded by Bphyt_1466 or MetaCyc_GJEX_1479_MONOMER.
- H(+) + NADH(2-) + biphenyl + dioxygen <=> (1S,2R)-3-phenylcyclohexa-3,5-diene-1,2-diol + NAD(+) in the intracellular. biphenyl,NADH2:oxygen oxidoreductase (2,3-hydroxylating) (EC 1.14.12.18), encoded by Bphyt_7057 or Bphyt_7069.
- H(+) + biphenyl + dioxygen + NADPH <=> (1S,2R)-3-phenylcyclohexa-3,5-diene-1,2-diol + NADP(+) in the intracellular. biphenyl,NADH:oxygen oxidoreductase (2,3-hydroxylating) (EC 1.14.12.18), encoded by Bphyt_7057 or Bphyt_7069.
- H(+) + dioxygen + NADPH + 4-chlorobiphenyl <=> NADP(+) + (1S,2R)-3-(4-chlorophenyl)cyclohexa-3,5-diene-1,2-diol in the intracellular. R05262 (EC 1.14.12.18), encoded by Bphyt_7057 or Bphyt_7069.
- H(+) + NADH(2-) + dioxygen + 4-chlorobiphenyl <=> (1S,2R)-3-(4-chlorophenyl)cyclohexa-3,5-diene-1,2-diol + NAD(+) in the intracellular. biphenyl,NADH:oxygen oxidoreductase (2,3-hydroxylating) (EC 1.14.12.18), encoded by Bphyt_7057 or Bphyt_7069.
- (3E)-2-oxohex-3-enedioate <=> (3E)-2-oxohex-3-enedioate in the intracellular. R03966 (EC 5.3.2.-, 5.3.2.6), encoded by Bphyt_4145 or Bphyt_4872 or MetaCyc_GJEX_4208_MONOMER or MetaCyc_GJEX_4940_MONOMER or MetaCyc_GJEX_2178_MONOMER.
- H(+) + (3E)-2-oxohex-3-enedioate <=> CO(2) + 2-Hydroxy-2,4-pentadienoate in the intracellular. 4-Oxalocrotonate carboxy-lyase (EC 4.1.1.77), encoded by Bphyt_1469 or MetaCyc_GJEX_1479_MONOMER or MetaCyc_GJEX_1482_MONOMER or MetaCyc_GJEX_5901_MONOMER.

Genes: Bphyt_1468, MetaCyc_GJEX_1481_MONOMER, Bphyt_1466, MetaCyc_GJEX_1479_MONOMER, Bphyt_4145, Bphyt_4872, MetaCyc_GJEX_4208_MONOMER, MetaCyc_GJEX_4940_MONOMER, MetaCyc_GJEX_2178_MONOMER, Bphyt_1469, MetaCyc_GJEX_1482_MONOMER, MetaCyc_GJEX_5901_MONOMER, Bphyt_1467, MetaCyc_GJEX_4086_MONOMER, MetaCyc_GJEX_4245_MONOMER, MetaCyc_GJEX_4445_MONOMER, MetaCyc_GJEX_4732_MONOMER, MetaCyc_GJEX_4929_MONOMER, MetaCyc_GJEX_5246_MONOMER, MetaCyc_GJEX_5591_MONOMER, MetaCyc_GJEX_5808_MONOMER, MetaCyc_GJEX_5875_MONOMER, MetaCyc_GJEX_6097_MONOMER, MetaCyc_GJEX_6226_MONOMER, MetaCyc_GJEX_6671_MONOMER, MetaCyc_GJEX_7144_MONOMER, MetaCyc_GJEX_7270_MONOMER, MetaCyc_GJEX_24_MONOMER, MetaCyc_GJEX_80_MONOMER, MetaCyc_GJEX_1101_MONOMER, MetaCyc_GJEX_1255_MONOMER, MetaCyc_GJEX_1480_MONOMER, MetaCyc_GJEX_1530_MONOMER, MetaCyc_GJEX_2010_MONOMER, MetaCyc_GJEX_2223_MONOMER, MetaCyc_GJEX_2727_MONOMER, MetaCyc_GJEX_3826_MONOMER, MetaCyc_GJEX_4022_MONOMER, Bphyt_7057, Bphyt_7069